Organism: Hypholoma sublateritium FD-334 SS-4. Proteins placed by automatic annotation (unreviewed entries).

Member: beta-ketoacyl-[acyl-carrier-protein] synthase I (EC 2.3.1.41); 3-oxoacyl-[acyl-carrier-protein] reductase (EC 1.1.1.100). Genes: HYPSUDRAFT_143718 (A0A0D2M883)
  a fatty acyl-[ACP] + malonyl-[ACP] + H(+) = a 3-oxoacyl-[ACP] + holo-[ACP] + CO2 [RHEA:22836]
  a (3R)-hydroxyacyl-[ACP] + NADP(+) = a 3-oxoacyl-[ACP] + NADPH + H(+) [RHEA:17397]
Other members. Genes: HYPSUDRAFT_48411 (A0A0D2N8H3), HYPSUDRAFT_138443 (A0A0D2P2E1)

Pathway: fatty acid beta-oxidation (lipid metabolism) in Hypholoma sublateritium FD-334 SS-4.
